Photosynthesis > photophosphorylation > cytochrome b6/f complex > Rieske iron-sulfur component PetC
Magnolia biondii, MapMan bin assignment (PLAZA 5.0)

Identifier: 1.1.2.3
Parent bin: Photosynthesis > photophosphorylation > cytochrome b6/f complex

Genes assigned to this bin (1):
- MBI18_g36116_MAGBIO
